Propanoate metabolism - Mesomycoplasma conjunctivae
KEGG pathway mco00640
Organism: Mesomycoplasma conjunctivae (Prokaryotes > Bacteria > Mycoplasmatota > Mesomycoplasma)
Genes are placed on KEGG's reference pathway by orthology. The organism may not use every step.
Only part of this genome's gene assignments is listed here.
Class: Metabolism > Carbohydrate metabolism

## Reactions
- Propanoyl phosphate <=> Propanoyl-CoA. Propanoyl-CoA + Orthophosphate <=> Propanoyl phosphate + CoA (R00921, EC 2.3.1.8). Catalysed by phosphate acetyltransferase: pta (MCJ_000910).
- Enzyme N6-(dihydrolipoyl)lysine => Enzyme N6-(lipoyl)lysine. Enzyme N6-(dihydrolipoyl)lysine + NAD+ <=> Enzyme N6-(lipoyl)lysine + NADH + H+ (R07618, EC 1.8.1.4). Catalysed by dihydrolipoyl dehydrogenase: pdhD (MCJ_000700), pdhD-1 (MCJ_005300).
- Propanoate <=> Propanoyl phosphate. ATP + Propanoate <=> ADP + Propanoyl phosphate (R01353, EC 2.7.2.1). Catalysed by acetate kinase: ackA (MCJ_000920).
